L-proline biosynthesis in Xylaria multiplex

Class: Amino-acid biosynthesis. Proteins placed by automatic annotation (unreviewed entries).

Sub-pathway: L-glutamate 5-semialdehyde from L-glutamate
Step 2 of 2: glutamate-5-semialdehyde dehydrogenase (EC 1.2.1.41). Genes: GQX73_g3306 (A0A7C8IVP8)
  L-glutamate 5-semialdehyde + phosphate + NADP(+) = L-glutamyl 5-phosphate + NADPH + H(+) [RHEA:19541]

Sub-pathway: L-proline from L-glutamate 5-semialdehyde
Step 1 of 1: pyrroline-5-carboxylate reductase (EC 1.5.1.2). Genes: GQX73_g10782 (A0A7C8MQ26)
  L-proline + NADP(+) = (S)-1-pyrroline-5-carboxylate + NADPH + 2 H(+) [RHEA:14109]

Not placed at a step:
Other members. Genes: GQX73_g2988 (A0A7C8MVL4)
